Pathway: C5-Branched dibasic acid metabolism - Acetobacter vaccinii
KEGG pathway acek00660
Organism: Acetobacter vaccinii (Prokaryotes > Bacteria > Alphaproteobacteria > Acetobacter)
Derived from the reference map by orthology, which does not show that the pathway is active here.
Only part of this genome's gene assignments is listed here.
Class: Metabolism > Carbohydrate metabolism

Isoleucine biosynthesis, pyruvate => 2-oxobutanoate (module M00535, partly present):
(1) Pyruvate => (R)-2-Methylmalate. Reaction R07399.
(2) (R)-2-Methylmalate <=> 2-Methylmaleate. (R)-2-Methylmalate <=> 2-Methylmaleate + H2O (R03896, EC 4.2.1.35). Catalysed by 3-isopropylmalate/(R)-2-methylmalate dehydratase large subunit: leuC (FLP30_10040); 3-isopropylmalate/(R)-2-methylmalate dehydratase small subunit: leuD (FLP30_10045).
(3) 2-Methylmaleate <=> D-erythro-3-Methylmalate. 2-Methylmaleate + H2O <=> D-erythro-3-Methylmalate (R03898, EC 4.2.1.35). Catalysed by 3-isopropylmalate/(R)-2-methylmalate dehydratase large subunit: leuC; 3-isopropylmalate/(R)-2-methylmalate dehydratase small subunit: leuD.
(4) D-erythro-3-Methylmalate <=> 2-Oxobutanoate. 2-Oxobutanoate + CO2 + NADH + H+ <=> D-erythro-3-Methylmalate + NAD+ (R00994, EC 1.1.1.85). Catalysed by 3-isopropylmalate dehydrogenase: leuB (FLP30_10050).

Further reactions:
  Pyruvate => (S)-2-Acetolactate. (S)-2-Acetolactate + CO2 <=> 2 Pyruvate (R00226, EC 2.2.1.6). Catalysed by acetolactate synthase I/II/III large subunit: ilvB (FLP30_08260); acetolactate synthase I/III small subunit: ilvN (FLP30_08265).
